# A6HFV3
Organism: Rattus norvegicus (translated from human by orthology)
Evidence: text mining, prediction, high-throughput screens or automatic expansion of pathway diagrams; not curated as such by hand
Identifier: A6HFV3

Text-mined or predicted regulation:
Transcription factors without a cited paper, each regulates transcription of A6HFV3: A0A8I5ZMQ8, Epas1, Esr1, Tfap2c, Tp53 [PAZAR, DoRothEA confidence D]; A0A8I6AE94, Esr2 [ReMap, DoRothEA confidence D]; Egr1 [HOCOMOCO, PAZAR, DoRothEA confidence C]